Protoporphyrin-IX biosynthesis in Sphingomonas spermidinifaciens

Class: Porphyrin-containing compound metabolism. Proteins placed by automatic annotation (unreviewed entries).

Sub-pathway: 5-aminolevulinate from glycine
Step 1 of 1: 5-aminolevulinate synthase (EC 2.3.1.37). Genes: hemA (COC42_10595, A0A2A4B2N1), hemA (COC42_04540, A0A2A4B7L7)
  succinyl-CoA + glycine + H(+) = 5-aminolevulinate + CO2 + CoA [RHEA:12921]

Sub-pathway: coproporphyrinogen-III from 5-aminolevulinate
Step 1 of 4: porphobilinogen synthase (EC 4.2.1.24). Genes: COC42_03485 (A0A2A4B5W9)
  2 5-aminolevulinate = porphobilinogen + 2 H2O + H(+) [RHEA:24064]
Step 2 of 4: hydroxymethylbilane synthase (EC 2.5.1.61). Genes: hemC (COC42_10105, A0A2A4B2K7)
  4 porphobilinogen + H2O = hydroxymethylbilane + 4 NH4(+) [RHEA:13185]
Step 4 of 4: uroporphyrinogen decarboxylase (EC 4.1.1.37). Genes: hemE (COC42_09675, A0A2A4B8T9)
  uroporphyrinogen III + 4 H(+) = coproporphyrinogen III + 4 CO2 [RHEA:19865]

Sub-pathway: protoporphyrin-IX from protoporphyrinogen-IX
Step 1 of 1. Genes: COC42_09670 (A0A2A4BA12)
  protoporphyrinogen IX + 3 A = protoporphyrin IX + 3 AH2 [RHEA:62000]
